Pathway: Ascorbate and aldarate metabolism - Rhodovastum atsumiense
KEGG pathway rap00053
Organism: Rhodovastum atsumiense (Prokaryotes > Bacteria > Alphaproteobacteria > Rhodovastum)
Projected from a reference pathway through KEGG orthologs, so not all of it need apply to this organism.
Class: Metabolism > Carbohydrate metabolism

UDP-GlcA/GalA biosynthesis, UDP-Glc => UDP-GlcA => UDP-GalA (module M00999, complete in this genome):
1. UDP-glucose => UDP-glucuronate. UDP-glucose + H2O + 2 NAD+ <=> UDP-glucuronate + 2 NADH + 2 H+ (R00286, EC 1.1.1.22). Catalysed by UDPglucose 6-dehydrogenase: rkpK (RHOA_1585).
2. UDP-glucuronate <=> UDP-D-galacturonate (R01385, EC 5.1.3.6). Catalysed by UDP-glucuronate 4-epimerase: RHOA_1377.

Further reactions:
- L-Gulonate <=> L-Gulono-1,4-lactone. L-Gulono-1,4-lactone + H2O <=> L-Gulonate (R02933, EC 3.1.1.17). Catalysed by gluconolactonase: RHOA_2085, RHOA_3943.
- D-Glucuronolactone <=> D-Glucarate. D-Glucuronolactone + NAD+ + 2 H2O <=> D-Glucarate + NADH + H+ (R02957, EC 1.2.1.3). Catalysed by aldehyde dehydrogenase (NAD+): pchA (RHOA_0011).
- D-Glucarate <=> 5-Dehydro-4-deoxy-D-glucarate. D-Glucarate <=> 5-Dehydro-4-deoxy-D-glucarate + H2O (R02752, EC 4.2.1.40). Catalysed by glucarate dehydratase: gudD (RHOA_2744), gudD (RHOA_2745).
- 2,5-Dioxopentanoate <=> 2-Oxoglutarate. 2,5-Dioxopentanoate + NADP+ + H2O <=> 2-Oxoglutarate + NADPH + H+ (R00264, EC 1.2.1.3). Catalysed by aldehyde dehydrogenase (NAD+): pchA.
- 5-Dehydro-4-deoxy-D-glucarate <=> 2-Hydroxy-3-oxopropanoate + Pyruvate. 5-Dehydro-4-deoxy-D-glucarate <=> Pyruvate + 2-Hydroxy-3-oxopropanoate (R02754, EC 4.1.2.20). Catalysed by 2-dehydro-3-deoxyglucarate aldolase: RHOA_0159, garL (RHOA_2741).
- 2-Hydroxy-3-oxopropanoate + Pyruvate <=> 2-Dehydro-3-deoxy-D-glucarate (R03277, EC 4.1.2.20). Catalysed by 2-dehydro-3-deoxyglucarate aldolase: RHOA_0159, garL.
- D-Glucarate <=> 2-Dehydro-3-deoxy-D-glucarate. D-Glucarate <=> 2-Dehydro-3-deoxy-D-glucarate + H2O (R08056, EC 4.2.1.40). Catalysed by glucarate dehydratase: gudD.
- 2-Dehydro-3-deoxy-L-arabinonate <=> 2,5-Dioxopentanoate. 2-Dehydro-3-deoxy-L-arabinonate <=> 2,5-Dioxopentanoate + H2O (R02278, EC 4.2.1.43). Catalysed by 2-keto-3-deoxy-L-arabinonate dehydratase: RHOA_2195.
- D-Galactaro-1,4-lactone <=> 5-Dehydro-4-deoxy-D-glucarate (R10847, EC 5.5.1.27). Catalysed by D-galactarolactone cycloisomerase: RHOA_4870.
- D-Galactarate <=> 5-Dehydro-4-deoxy-D-glucarate. D-Galactarate <=> 5-Dehydro-4-deoxy-D-glucarate + H2O (R05608, EC 4.2.1.42). Catalysed by galactarate dehydratase: garD (RHOA_2737); L-talarate/galactarate dehydratase: RHOA_3354.

Modules complete in this genome:
- UDP-GlcA/GalA biosynthesis, UDP-Glc => UDP-GlcA => UDP-GalA (M00999)
